Multi-process regulation > phosphatidylinositol and inositol phosphate system > biosynthesis
Selaginella moellendorffii, MapMan bin assignment (PLAZA 5.0)

Identifier: 27.5.1
Parent bin: Multi-process regulation > phosphatidylinositol and inositol phosphate system
Child terms with annotated genes: Multi-process regulation > phosphatidylinositol and inositol phosphate system > biosynthesis > phosphatidylinositol synthase (PIS) (1); Multi-process regulation > phosphatidylinositol and inositol phosphate system > biosynthesis > lyso-phosphatidylinositol acyltransferase (LPIAT) (1); Multi-process regulation > phosphatidylinositol and inositol phosphate system > biosynthesis > myo-inositol-1-phosphate synthase (MIPS) (1); Multi-process regulation > phosphatidylinositol and inositol phosphate system > biosynthesis > phosphatidylinositol kinase activities (16); Multi-process regulation > phosphatidylinositol and inositol phosphate system > biosynthesis > inositol phosphate kinase activities (5)

Multi-process regulation > phosphatidylinositol and inositol phosphate system > biosynthesis > phosphatidylinositol synthase (PIS) (1):
SMO112G0024

Multi-process regulation > phosphatidylinositol and inositol phosphate system > biosynthesis > lyso-phosphatidylinositol acyltransferase (LPIAT) (1):
SMO203G0063

Multi-process regulation > phosphatidylinositol and inositol phosphate system > biosynthesis > myo-inositol-1-phosphate synthase (MIPS) (1):
SMO364G0721

Multi-process regulation > phosphatidylinositol and inositol phosphate system > biosynthesis > phosphatidylinositol kinase activities (16):
SMO116G0267, SMO356G0233, SMO145G0040, SMO134G0165, SMO165G0116, SMO304G0044, SMO182G0011, SMO134G0279, SMO228G0017, SMO347G0323, SMO134G0131, SMO167G0091, SMO117G0320, SMO114G0116, SMO270G0116, SMO089G0020

Multi-process regulation > phosphatidylinositol and inositol phosphate system > biosynthesis > inositol phosphate kinase activities (5):
SMO164G0156, SMO200G0117, SMO228G0029, SMO143G0200, SMO358G0197
